Fatty acids biosynthesis in Pseudemcibacter aquimaris Y4

Genome GCF_028869115.1 (Alphaproteobacteria); 15 of 15 orthologous groups present.

- AccA, Acetyl-CoA carboxylase alpha subunit (COG0825; EC 6.4.1.2): KW060_RS15385 (WP_249036333.1, 317 aa)
- AccB, Biotin carboxyl carrier protein (COG0511): KW060_RS09445 (WP_249034572.1, 156 aa)
- AccC, Biotin carboxylase (COG0439; EC 6.3.4.14): KW060_RS09450 (WP_249034573.1, 450 aa)
- AccD, Acetyl-CoA carboxylase beta subunit (COG0777; EC 6.4.1.2): KW060_RS02240 (WP_249037003.1, 285 aa)
- FabD, Malonyl CoA-acyl carrier protein transacylase (COG0331; EC 2.3.1.39): KW060_RS08845 (WP_249034455.1, 315 aa)
- FabH, 3-oxoacyl-[acyl-carrier-protein] synthase III (COG0332; EC 2.3.1.41;EC 2.3.1.180): KW060_RS04065 (WP_249035094.1, 325 aa)
- FabG, 3-oxoacyl-[acyl-carrier-protein] reductase (COG1028; EC 1.1.1.100): KW060_RS02535 (WP_249036947.1, 242 aa), KW060_RS07040 (WP_249034104.1, 226 aa), KW060_RS07540 (WP_249034200.1, 248 aa), KW060_RS07970 (WP_249034283.1, 229 aa), KW060_RS08840 (WP_249034454.1, 245 aa), KW060_RS08930 (WP_249034472.1, 246 aa), KW060_RS14795 (WP_249036204.1, 254 aa), KW060_RS15065 (WP_249036257.1, 259 aa)
- FabA, 3-hydroxymyristoyl/3-hydroxydecanoyl-[acyl carrier protein] dehydratase (COG0764; EC 4.2.1.59): KW060_RS05495 (WP_249035365.1, 150 aa)
- FabI, Enoyl-[acyl-carrier-protein] reductase (COG0623; EC 1.3.1.9): KW060_RS12875 (WP_249035795.1, 272 aa)
- FabB, 3-oxoacyl-[acyl-carrier-protein] synthase (COG0304; EC 2.3.1.41): KW060_RS08830 (WP_249034452.1, 421 aa)
- PaaJ, Acetyl-CoA acetyltransferase (COG0183; EC 2.3.1.9): KW060_RS02785 (WP_249036897.1, 394 aa), KW060_RS12035 (WP_249037080.1, 391 aa), KW060_RS12565 (WP_249035734.1, 399 aa)
- FadB, 3-hydroxyacyl-CoA dehydrogenase (COG1250; EC 1.1.1.35): KW060_RS12040 (WP_249037079.1, 721 aa), KW060_RS14105 (WP_249036042.1, 682 aa), KW060_RS14370 (WP_249036122.1, 290 aa)
- CaiD, Enoyl-CoA hydratase/carnithine racemase (COG1024; EC 4.2.1.17;EC 4.2.1.149): KW060_RS00630 (WP_249036542.1, 349 aa), KW060_RS02070 (WP_249036819.1, 255 aa), KW060_RS10475 (WP_249034775.1, 262 aa), KW060_RS10785 (WP_249034833.1, 262 aa), KW060_RS12040 (WP_249037079.1, 721 aa), KW060_RS14105 (WP_249036042.1, 682 aa), KW060_RS14155 (WP_249036052.1, 269 aa)
- CaiA, Acyl-CoA dehydrogenase (COG1960; EC 1.3.99.-): KW060_RS00605 (WP_249036537.1, 596 aa), KW060_RS03765 (WP_249035036.1, 393 aa), KW060_RS10460 (WP_250646651.1, 388 aa), KW060_RS12930 (WP_249035806.1, 595 aa), KW060_RS14160 (WP_249036053.1, 391 aa)
- AcpP, Acyl carrier protein (COG0236): KW060_RS04210 (WP_249035121.1, 82 aa), KW060_RS08835 (WP_249034453.1, 77 aa)
